A KEGG organism pathway
Organism: Streptomyces parvus (Prokaryotes > Bacteria > Actinomycetota > Streptomyces)
Projected from a reference pathway through KEGG orthologs, so not all of it need apply to this organism.
Only part of this genome's gene assignments is listed here.

Genes
- ffs (ABXI76_19260): signal recognition particle 4.5S RNA [K01983]
- secA (ABXI76_23505): (GenBank) preprotein translocase subunit SecA [K03070; EC 7.4.2.8]
- secD (ABXI76_31370): (GenBank) protein translocase subunit SecD [K03072]
- secE (ABXI76_14185): (GenBank) preprotein translocase subunit SecE [K03073]
- secF (ABXI76_31375): (GenBank) protein translocase subunit SecF [K03074]
- secG (ABXI76_29190): (GenBank) preprotein translocase subunit SecG [K03075]
- secY (ABXI76_13985): (GenBank) preprotein translocase subunit SecY [K03076]
- lepB (ABXI76_09020): signal peptidase I [K03100; EC 3.4.21.89]
- lepB (ABXI76_09025): signal peptidase I [K03100; EC 3.4.21.89]
- lepB (ABXI76_09030): signal peptidase I [K03100; EC 3.4.21.89]
- lepB (ABXI76_09035): signal peptidase I [K03100; EC 3.4.21.89]
- lepB (ABXI76_35810): signal peptidase I [K03100; EC 3.4.21.89]
- ffh (ABXI76_09075): (GenBank) signal recognition particle protein [K03106; EC 3.6.5.4]
- ftsY (ABXI76_09105): (GenBank) signal recognition particle-docking protein FtsY [K03110]
- tatA (ABXI76_00930): (GenBank) Sec-independent protein translocase subunit TatA [K03116]
- tatA (ABXI76_30755): (GenBank) Sec-independent protein translocase subunit TatA [K03116]
- ABXI76_34035: twin-arginine translocase TatA\/TatE family subunit [K03116]
- ABXI76_11740: sec-independent translocase [K03117]
- tatC (ABXI76_30760): (GenBank) twin-arginine translocase subunit TatC [K03118]
- yajC (ABXI76_31365): (GenBank) preprotein translocase subunit YajC [K03210]
- yidC (ABXI76_18495): (GenBank) membrane protein insertase YidC [K03217]
- ABXI76_24385: YidC\/Oxa1 family membrane protein insertase [K03217]
- secD (ABXI76_04340): (GenBank) protein translocase subunit SecD [K12257]

Name of this pathway: Protein export - Streptomyces parvus
KEGG pathway spaz03060
Class: Genetic Information Processing > Folding, sorting and degradation
